GDP-L-fucose biosynthesis via de novo pathway in Ilumatobacter fluminis

Class: Nucleotide-sugar biosynthesis. Proteins placed by automatic annotation (unreviewed entries).

Sub-pathway: GDP-L-fucose from GDP-alpha-D-mannose
Step 2 of 2: GDP-L-fucose synthase (EC 1.1.1.271). Genes: fcl (BDK89_1180, A0A4R7HX57), fcl (BDK89_4125, A0A4R7I5G9)
  GDP-beta-L-fucose + NADP(+) = GDP-4-dehydro-alpha-D-rhamnose + NADPH + H(+) [RHEA:18885]
